A KEGG organism pathway
Organism: Acidaminococcus intestini (Prokaryotes > Bacteria > other Bacillota > Acidaminococcus)
The steps and any description are KEGG's general ones. This genome's genes are matched to them by orthology.

Reactions
* 2-Oxo-3-hydroxy-4-phosphobutanoate <=> O-Phospho-4-hydroxy-L-threonine. O-Phospho-4-hydroxy-L-threonine + 2-Oxoglutarate <=> 2-Oxo-3-hydroxy-4-phosphobutanoate + L-Glutamate (R05085, EC 2.6.1.52). Catalysed by phosphoserine aminotransferase: serC (Acin_0249).
* O-Phospho-4-hydroxy-L-threonine => 4-Hydroxy-L-threonine. O-Phospho-4-hydroxy-L-threonine + H2O <=> 4-Hydroxy-L-threonine + Orthophosphate (R05086, EC 4.2.3.1). Catalysed by threonine synthase: thrC (Acin_0756).
* Pyridoxal => Pyridoxal phosphate. ATP + Pyridoxal <=> ADP + Pyridoxal phosphate (R00174, EC 2.7.1.35). Catalysed by pyridoxine kinase: Acin_0747, pdxK (Acin_0872).
* Pyridoxine => Pyridoxine phosphate. ATP + Pyridoxine <=> ADP + Pyridoxine phosphate (R01909, EC 2.7.1.35). Catalysed by pyridoxine kinase: Acin_0747, pdxK.
* Pyridoxamine => Pyridoxamine phosphate. ATP + Pyridoxamine <=> ADP + Pyridoxamine phosphate (R02493, EC 2.7.1.35). Catalysed by pyridoxine kinase: Acin_0747, pdxK.

This pathway is Vitamin B6 metabolism - Acidaminococcus intestini.
KEGG pathway ain00750
Class: Metabolism > Metabolism of cofactors and vitamins
